L-serine biosynthesis in Natrarchaeobaculum aegyptiacum

Class: Amino-acid biosynthesis. Proteins placed by automatic annotation (unreviewed entries).

Sub-pathway: L-serine from 3-phospho-D-glycerate
Step 1 of 3: phosphoglycerate dehydrogenase (EC 1.1.1.95). Genes: B1756_10700 (A0A2Z2HWQ7)
  (2R)-3-phosphoglycerate + NAD(+) = 3-phosphooxypyruvate + NADH + H(+) [RHEA:12641]

Not placed at a step:
Other members. Genes: B1756_08895 (A0A2Z2HRY8)
